Virion - Lassa virus and SFTS virus - Drosophila pseudoobscura
KEGG pathway dpo03273
Organism: Drosophila pseudoobscura (Eukaryotes > Animals > Insects > Diptera)
Derived from the reference map by orthology, which does not show that the pathway is active here.
Class: Genetic Information Processing > Information processing in viruses

Genes
Dg (4805356): uncharacterized protein LOC4805356 isoform X4 [K06265]
zip (4803569): myosin heavy chain, non-muscle isoform X1 [K10352]
